Organism: Saccharopolyspora gloriosae. Proteins placed by automatic annotation (unreviewed entries).

Sub-pathway: pyridoxine 5'-phosphate from D-erythrose 4-phosphate
Step 3 of 5: phosphoserine transaminase (EC 2.6.1.52). Genes: serC (BJ969_005187, A0A840NS41)
  O-phospho-L-serine + 2-oxoglutarate = 3-phosphooxypyruvate + L-glutamate [RHEA:14329]
  4-(phosphooxy)-L-threonine + 2-oxoglutarate = (R)-3-hydroxy-2-oxo-4-phosphooxybutanoate + L-glutamate [RHEA:16573]

Pathway: pyridoxine 5'-phosphate biosynthesis (cofactor biosynthesis) in Saccharopolyspora gloriosae.
